Pyruvate fermentation to lactate in Salinibacterium xinjiangense

Class: Fermentation. Proteins placed by automatic annotation (unreviewed entries).

Sub-pathway: (S)-lactate from pyruvate
Step 1 of 1: L-lactate dehydrogenase (EC 1.1.1.27). Genes: ldh (SAMN06296378_1436, A0A2C8ZIS9)
  (S)-lactate + NAD(+) = pyruvate + NADH + H(+) [RHEA:23444]
